Base excision repair - Spiroplasma corruscae
KEGG pathway scou03410
Organism: Spiroplasma corruscae (Prokaryotes > Bacteria > Mycoplasmatota > Spiroplasma)
The steps and any description are KEGG's general ones. This genome's genes are matched to them by orthology.
Class: Genetic Information Processing > Replication and repair

[Genes]
  nfo (SCORR_v1c04880): endonuclease IV [K01151; EC 3.1.21.2]
  ligA (SCORR_v1c01060): NAD-dependent DNA ligase [K01972; EC 6.5.1.2]
  polA (SCORR_v1c01600): DNA polymerase I [K02335; EC 2.7.7.7]
  ung (SCORR_v1c00270): uracil-DNA glycosylase [K03648; EC 3.2.2.27]
  mutM (SCORR_v1c01610): formamidopyrimidine-DNA glycosylase [K10563; EC 3.2.2.23, 4.2.99.18]
